One subsystem of Path2Models BMID000000141690, a genome-scale metabolic model of Photorhabdus luminescens subsp. laumondii (strain TT01): 1 reaction and 2 genes.
The model assigns no subsystems; reactions are grouped by the KEGG pathway of their KEGG reaction, so a group may be only a fragment of its pathway. Arrows are two-way because the pipeline did not curate directions.

1. R04257, EC 1.14.-.-
   piceatannol <=> trans-resveratrol  (intracellular)
   Genes: plu0296 or plu1219

Subsystem: Stilbenoid, diarylheptanoid and gingerol biosynthesis